Organism: Mangrovibacter plantisponsor. Proteins placed by automatic annotation (unreviewed entries).

Sub-pathway: (R)-lactate from methylglyoxal
Step 1 of 2: lactoylglutathione lyase (EC 4.4.1.5). Genes: DES37_11233 (A0A317PVE5)
  (R)-S-lactoylglutathione = methylglyoxal + glutathione [RHEA:19069]
Step 2 of 2: hydroxyacylglutathione hydrolase (EC 3.1.2.6). Genes: gloB (DES37_115110, A0A317PWQ8)
  an S-(2-hydroxyacyl)glutathione + H2O = a 2-hydroxy carboxylate + glutathione + H(+) [RHEA:21864]

Pathway: methylglyoxal degradation (secondary metabolite metabolism) in Mangrovibacter plantisponsor.
